# Vitamin B6 metabolism - Molossus molossus (Pallas's mastiff bat)
KEGG pathway mmf00750
Organism: Molossus molossus (Pallas's mastiff bat) (Eukaryotes > Animals > Mammals > Chiroptera)
Derived from the reference map by orthology, which does not show that the pathway is active here.
Class: Metabolism > Metabolism of cofactors and vitamins

[Reactions]
  2-Oxo-3-hydroxy-4-phosphobutanoate <=> O-Phospho-4-hydroxy-L-threonine. O-Phospho-4-hydroxy-L-threonine + 2-Oxoglutarate <=> 2-Oxo-3-hydroxy-4-phosphobutanoate + L-Glutamate (R05085, EC 2.6.1.52). Catalysed by phosphoserine aminotransferase: 118619319, 118630208.
  Pyridoxine phosphate => Pyridoxal phosphate. Pyridoxine phosphate + Oxygen <=> Hydrogen peroxide + Pyridoxal phosphate (R00278, EC 1.4.3.5). Catalysed by pyridoxamine 5'-phosphate oxidase: PNPO (118634320).
  Pyridoxal => Pyridoxal phosphate. ATP + Pyridoxal <=> ADP + Pyridoxal phosphate (R00174, EC 2.7.1.35). Catalysed by pyridoxine kinase: PDXK (118617069).
  Pyridoxal phosphate => Pyridoxal. Pyridoxal phosphate + H2O <=> Pyridoxal + Orthophosphate (R00173, EC 3.1.3.74). Catalysed by pyridoxal phosphatase: PDXP (118624131); pyridoxal phosphate phosphatase PHOSPHO2: PHOSPHO2 (118625159).
  Pyridoxal => 4-Pyridoxate. Pyridoxal + Oxygen + H2O <=> 4-Pyridoxate + Hydrogen peroxide (R01709, EC 1.2.3.1). Catalysed by aldehyde oxidase: 118624997, 118624998, 118625352.
  Pyridoxine <=> Pyridoxal. Pyridoxine + Oxygen <=> Pyridoxal + Hydrogen peroxide (R01711, EC 1.4.3.5). Catalysed by pyridoxamine 5'-phosphate oxidase: PNPO.
  Pyridoxine => Pyridoxine phosphate. ATP + Pyridoxine <=> ADP + Pyridoxine phosphate (R01909, EC 2.7.1.35). Catalysed by pyridoxine kinase: PDXK.
  Pyridoxine phosphate => Pyridoxine. Pyridoxine + Orthophosphate <=> Pyridoxine phosphate + H2O (R01911, EC 3.1.3.74). Catalysed by pyridoxal phosphatase: PDXP; pyridoxal phosphate phosphatase PHOSPHO2: PHOSPHO2.
  Pyridoxamine phosphate => Pyridoxal phosphate. Pyridoxamine phosphate + H2O + Oxygen <=> Pyridoxal phosphate + Ammonia + Hydrogen peroxide (R00277, EC 1.4.3.5). Catalysed by pyridoxamine 5'-phosphate oxidase: PNPO.
  Pyridoxamine <=> Pyridoxal. Pyridoxamine + H2O + Oxygen <=> Pyridoxal + Ammonia + Hydrogen peroxide (R01710, EC 1.4.3.5). Catalysed by pyridoxamine 5'-phosphate oxidase: PNPO.
  Pyridoxamine => Pyridoxamine phosphate. ATP + Pyridoxamine <=> ADP + Pyridoxamine phosphate (R02493, EC 2.7.1.35). Catalysed by pyridoxine kinase: PDXK.
  Pyridoxamine phosphate => Pyridoxamine. Pyridoxamine + Orthophosphate <=> Pyridoxamine phosphate + H2O (R02494, EC 3.1.3.74). Catalysed by pyridoxal phosphatase: PDXP; pyridoxal phosphate phosphatase PHOSPHO2: PHOSPHO2.
